Pentose and glucuronate interconversions in Enterococcus faecalis ERR2221234
Subsystem of AGORA2 Enterococcus faecalis ERR2221234, a genome-scale metabolic model of Enterococcus faecalis ERR2221234, version 2.01. It holds 5 reactions and 6 genes.

- L-arabinitol + Nicotinamide adenine dinucleotide phosphate <-> L-arabinose + proton + Nicotinamide adenine dinucleotide phosphate - reduced in the cytosol. L-arabinitol:NADP oxidoreductase (EC 1.1.1.21), encoded by ERR2221234.contigs.RAST.CDS.1433 or ERR2221234.contigs.RAST.CDS.1364.
- D-Mannonate -> 2-Dehydro-3-deoxy-D-gluconate + Water in the cytosol. D-mannonate hydrolyase (EC 4.2.1.8), encoded by ERR2221234.contigs.RAST.CDS.497.
- 2-Dehydro-3-deoxy-D-gluconate + ATP -> 2-Dehydro-3-deoxy-D-gluconate 6-phosphate + ADP + proton in the cytosol. 2-dehydro-3-deoxygluconokinase (EC 2.7.1.178, 2.7.1.45), encoded by ERR2221234.contigs.RAST.CDS.981.
- L-Ribulose 5-phosphate <-> D-xylulose 5-phosphate(2-) in the cytosol. L-ribulose-phosphate 4-epimerase (EC 5.1.3.4), encoded by ERR2221234.contigs.RAST.CDS.1427.
- ATP + L-xylulose <-> ADP + proton + L-Xylulose 1-phosphate in the cytosol. Rhamnulokinase (EC 2.7.1.5), encoded by ERR2221234.contigs.RAST.CDS.989.